Glycerophospholipid metabolism in Proteiniborus ethanoligenes

Class: Membrane lipid metabolism. Proteins placed by automatic annotation (unreviewed entries).

Member: glycerol-3-phosphate dehydrogenase [NAD(P)(+)] (EC 1.1.1.94); glycerol-3-phosphate dehydrogenase (NAD(+)) (EC 1.1.1.8). Genes: gpsA (SAMN05660462_02081, A0A1H3QSQ1)
  sn-glycerol 3-phosphate + NAD(+) = dihydroxyacetone phosphate + NADH + H(+) [RHEA:11092]
  sn-glycerol 3-phosphate + NADP(+) = dihydroxyacetone phosphate + NADPH + H(+) [RHEA:11096]
